L-proline biosynthesis in Wolinella succinogenes DSM 1740

Class: Amino-acid biosynthesis. Proteins placed by automatic annotation (unreviewed entries).

Sub-pathway: L-proline from L-glutamate 5-semialdehyde
Step 1 of 1: pyrroline-5-carboxylate reductase (EC 1.5.1.2). Genes: PROC (WS1975, Q7M801)
  L-proline + NAD(+) = (S)-1-pyrroline-5-carboxylate + NADH + 2 H(+) [RHEA:14105]
  L-proline + NADP(+) = (S)-1-pyrroline-5-carboxylate + NADPH + 2 H(+) [RHEA:14109]
